UDP-N-acetyl-alpha-D-glucosamine biosynthesis in Serratia oryzae

Class: Nucleotide-sugar biosynthesis. Proteins placed by automatic annotation (unreviewed entries).

Sub-pathway: UDP-N-acetyl-alpha-D-glucosamine from N-acetyl-alpha-D-glucosamine 1-phosphate
Step 1 of 1: UDP-N-acetylglucosamine diphosphorylase (EC 2.7.7.23); glucosamine-1-phosphate N-acetyltransferase (EC 2.3.1.157). Genes: glmU (BMI79_19275, A0A1S8CFG4)
  N-acetyl-alpha-D-glucosamine 1-phosphate + UTP + H(+) = UDP-N-acetyl-alpha-D-glucosamine + diphosphate [RHEA:13509]
  alpha-D-glucosamine 1-phosphate + acetyl-CoA = N-acetyl-alpha-D-glucosamine 1-phosphate + CoA + H(+) [RHEA:13725]
